XMP biosynthesis via de novo pathway in Enterococcus ureasiticus

Class: Purine metabolism. Proteins placed by automatic annotation (unreviewed entries).

Sub-pathway: XMP from IMP
Step 1 of 1: IMP dehydrogenase (EC 1.1.1.205). Genes: guaB (BCR21_13960, A0A1E5GCI2)
  IMP + NAD(+) + H2O = XMP + NADH + H(+) [RHEA:11708]
